Pentose and glucuronate interconversion in Phocaeicola massiliensis B84634 = Timone 84634 = DSM 17679 = JCM 13223

Class: Carbohydrate metabolism. Proteins placed by automatic annotation (unreviewed entries).

Member: glucuronate isomerase (EC 5.3.1.12). Genes: uxaC (HMPREF1534_01266, U6RMB4)
  D-glucuronate = D-fructuronate [RHEA:13049]
  aldehydo-D-galacturonate = keto-D-tagaturonate [RHEA:27702]
Member: mannonate dehydratase (EC 4.2.1.8). Genes: uxuA (HMPREF1534_03895, U6RBC7), uxuA (HMPREF1534_01279, U6RIL3)
  D-mannonate = 2-dehydro-3-deoxy-D-gluconate + H2O [RHEA:20097]
